Disease: small intestine carcinoid neuroendocrine tumor
Species: Mus musculus
Database: Rat Genome Database disease ontology annotations
Description: A neuroendocrine tumor that has material basis in cells of the neuroendocrine system and that is located in the small intestine.
Identifier: DOID:0050925
Parent terms: is a small intestine cancer; is a neuroendocrine tumor
Evidence codes: ISO sequence orthology

Genes annotated directly (8):
- Dmd (dystrophin, muscular dystrophy): ISO PMID:29154080
- Errfi1 (ERBB receptor feedback inhibitor 1): ISO PMID:29154080
- Muc3a (mucin 3A, cell surface associated): ISO PMID:29154080
- Pmp22 (peripheral myelin protein 22): ISO PMID:29154080
- Serpina10 (serine (or cysteine) peptidase inhibitor, clade A (alpha-1 antiproteinase, antitrypsin), member 10): ISO PMID:29154080
- Slit2 (slit guidance ligand 2): ISO PMID:29154080
- Syt13 (synaptotagmin XIII): ISO PMID:29154080
- Tgfbr2 (transforming growth factor, beta receptor II): ISO PMID:29154080
